Organism: Cryptococcus gattii WM276. Proteins placed by automatic annotation (unreviewed entries).

Sub-pathway: protoheme from protoporphyrin-IX
Step 1 of 1: protoporphyrin ferrochelatase (EC 4.98.1.1). Genes: CGB_F4370W (E6R8C8)
  heme b + 2 H(+) = protoporphyrin IX + Fe(2+) [RHEA:22584]

Pathway: protoheme biosynthesis (porphyrin-containing compound metabolism) in Cryptococcus gattii WM276.
